A KEGG organism pathway
Organism: Candidatus Electrothrix sp. GW3-4 (Prokaryotes > Bacteria > Thermodesulfobacteriota > Electrothrix)
Genes are placed on KEGG's reference pathway by orthology. The organism may not use every step.
Only part of this genome's gene assignments is listed here.

Interactions and regulation (reference wiring, genes placed by orthology)
  Orthophosphate is linked to the complex of pstA + pstC (relation type not given).
  L-Glutamine is linked to WGN25_06810 [glnQ] (relation type not given).
  Teichoic acid is linked to WGN25_13450 [tagG] (relation type not given).
  L-Amino acid is linked to the complex of WGN25_17185 [aapM] + WGN25_17180 [aapQ] + WGN25_17175 [aapJ] (relation type not given).
  Lipopolysaccharide is linked to lptB (relation type not given).
  Phospholipid is linked to the complex of WGN25_06035 [mlaF] + WGN25_06030 [mlaE] + WGN25_06050 [mlaC] + mlaD (relation type not given).
  Zinc cation is linked to WGN25_17280 [znuA] (relation type not given).
  Cobalt ion is linked to the complex of cbiQ + WGN25_10920 [cbiO] (relation type not given).
  Nickel is linked to the complex of cbiQ + WGN25_10920 [cbiO] (relation type not given).

Genes
  WGN25_10920: ABC transporter ATP-binding protein [K02006]
  cbiQ (WGN25_10115): cobalt/nickel transport system permease protein [K02008]
  pstC (WGN25_17825): phosphate transport system permease protein [K02037]
  pstA (WGN25_20315): phosphate transport system permease protein [K02038]
  WGN25_06035: ATP-binding cassette domain-containing protein [K02065]
  WGN25_06030: ABC transporter permease [K02066]
  mlaD (WGN25_06040): phospholipid/cholesterol/gamma-HCH transport system substrate-binding protein [K02067]
  lptB (WGN25_17945): lipopolysaccharide export system ATP-binding protein [K06861; EC 7.5.2.5]
  WGN25_06050: ABC transporter substrate-binding protein [K07323]
  WGN25_13450: ABC transporter permease [K09692]
  ftsE (WGN25_05910): cell division transport system ATP-binding protein [K09812]
  WGN25_17280: zinc ABC transporter substrate-binding protein [K09815]
  WGN25_17175: amino acid ABC transporter substrate-binding protein [K09969]
  WGN25_17180: amino acid ABC transporter permease [K09970]
  WGN25_17185: amino acid ABC transporter permease [K09971]
  WGN25_06810: ATP-binding cassette domain-containing protein [K10038; EC 7.4.2.1]
  msbA (WGN25_15985): lipid A export permease/ATP-binding protein MsbA [K11085; EC 7.5.2.6]
  yejB (WGN25_08855): microcin C transport system permease protein [K13894]
  WGN25_08850: ABC transporter permease [K13895]

This pathway is ABC transporters - Candidatus Electrothrix sp. GW3-4.
KEGG pathway elgw02010
Class: Environmental Information Processing > Membrane transport
